Protein lipoylation via endogenous pathway in Povalibacter uvarum

Class: Protein modification. Proteins placed by automatic annotation (unreviewed entries).

Sub-pathway: protein N(6)-(lipoyl)lysine from octanoyl-[acyl-carrier-protein]
Step 1 of 2: lipoyl(octanoyl) transferase (EC 2.3.1.181). Genes: lipB (HNQ60_003271, A0A841HQ82)
  octanoyl-[ACP] + L-lysyl-[protein] = N(6)-octanoyl-L-lysyl-[protein] + holo-[ACP] + H(+) [RHEA:17665]
Step 2 of 2: lipoyl synthase (EC 2.8.1.8). Genes: lipA (HNQ60_003270, A0A841HPX8)
  [[Fe-S] cluster scaffold protein carrying a second [4Fe-4S](2+) cluster] + N(6)-octanoyl-L-lysyl-[protein] + 2 oxidized [2Fe-2S]-[ferredoxin] + 2 S-adenosyl-L-methionine + 4 H(+) = [[Fe-S] cluster scaffold protein] + N(6)-[(R)-dihydrolipoyl]-L-lysyl-[protein] + 4 Fe(3+) + 2 hydrogen sulfide + 2 5'-deoxyadenosine + 2 L-methionine + 2 reduced [2Fe-2S]-[ferredoxin] [RHEA:16585]
